Organism: Aspergillus bombycis. Proteins placed by automatic annotation (unreviewed entries).

Member: succinate-semialdehyde dehydrogenase (NAD(+)) (EC 1.2.1.24); succinate-semialdehyde dehydrogenase [NAD(P)(+)] (EC 1.2.1.16); succinate-semialdehyde dehydrogenase (NADP(+)) (EC 1.2.1.79). Genes: ABOM_003668 (A0A1F8A6V7)
  succinate semialdehyde + NAD(+) + H2O = succinate + NADH + 2 H(+) [RHEA:13217]
  succinate semialdehyde + NADP(+) + H2O = succinate + NADPH + 2 H(+) [RHEA:13213]

Pathway: 4-aminobutanoate degradation (amino-acid degradation) in Aspergillus bombycis.
